Organism: Entomoplasma freundtii BARC 318, genome GCF_002804205.1 (Mycoplasmota); 4 of 7 orthologous groups of one pathway present.

- RidA, Enamine deaminase RidA (COG0251; EC 3.5.99.10): EFREU_RS01325 (WP_100609234.1, 125 aa)
  (1) 2-iminobutanoate + H2O = 2-oxobutanoate + NH4(+). (2) 2-iminopropanoate + H2O = pyruvate + NH4(+)
- NfnB, Malonic semialdehyde reductase (COG0778; EC 1.1.1.298): EFREU_RS00175 (WP_166666712.1, 217 aa)
  3-hydroxypropanoate + NADP(+) = 3-oxopropanoate + NADPH + H(+)
- YdfG, 3-hydroxy acid dehydrogenase (COG4221; 1.1.1.298;EC 1.1.1.381): EFREU_RS01370 (WP_100609241.1, 248 aa)
  3-hydroxypropanoate + NADP(+) = 3-oxopropanoate + NADPH + H(+); L-allo-threonine + NADP(+) = aminoacetone + CO2 + NADPH
- UraA, Xanthine/uracil permease (COG2233): EFREU_RS00335 (WP_100609059.1, 493 aa)
Not found in this genome: SsuD (COG2141), PncA (COG1335), RutF (COG1853)

Pathway or system: Pyrimidine degradation.
